UMP biosynthesis via de novo pathway in Stenotrophomonas maltophilia K279a

Class: Pyrimidine metabolism. Proteins placed by automatic annotation (unreviewed entries).

Sub-pathway: (S)-dihydroorotate from bicarbonate
Step 1 of 3: carbamoyl-phosphate synthase (glutamine-hydrolyzing) (EC 6.3.5.5); glutaminase (EC 3.5.1.2). Genes: carA (Smlt2218, B2FQ71)
  hydrogencarbonate + L-glutamine + 2 ATP + H2O = carbamoyl phosphate + L-glutamate + 2 ADP + phosphate + 2 H(+) [RHEA:18633]
  L-glutamine + H2O = L-glutamate + NH4(+) [RHEA:15889]
Step 1 of 3: carbamoyl-phosphate synthase (glutamine-hydrolyzing) (EC 6.3.5.5); carbamoyl-phosphate synthase (ammonia) (EC 6.3.4.16). Genes: carB (Smlt2219, B2FQ72)
  hydrogencarbonate + L-glutamine + 2 ATP + H2O = carbamoyl phosphate + L-glutamate + 2 ADP + phosphate + 2 H(+) [RHEA:18633]
  hydrogencarbonate + NH4(+) + 2 ATP = carbamoyl phosphate + 2 ADP + phosphate + 2 H(+) [RHEA:18029]
